Organism: Yoonia maritima. Proteins placed by automatic annotation (unreviewed entries).

Member: glucose-6-phosphate isomerase (EC 5.3.1.9). Genes: pgi (CLV80_10392, A0A2T0W1C6)
  alpha-D-glucose 6-phosphate = beta-D-fructose 6-phosphate [RHEA:11816]
Member: triose-phosphate isomerase (EC 5.3.1.1). Genes: tpiA (CLV80_103232, A0A2T0W1T9)
  D-glyceraldehyde 3-phosphate = dihydroxyacetone phosphate [RHEA:18585]
Member: phosphoenolpyruvate carboxykinase (ATP) (EC 4.1.1.49). Genes: pckA (CLV80_10911, A0A2T0VWF0)
  oxaloacetate + ATP = phosphoenolpyruvate + ADP + CO2 [RHEA:18617]
Member: pyruvate carboxylase (EC 6.4.1.1). Genes: CLV80_103379 (A0A2T0W250)
  hydrogencarbonate + pyruvate + ATP = oxaloacetate + ADP + phosphate + H(+) [RHEA:20844]

Pathway: gluconeogenesis (carbohydrate biosynthesis) in Yoonia maritima.
